Pathway: Nicotinate and nicotinamide metabolism - Corynebacterium freiburgense
KEGG pathway cfg00760
Organism: Corynebacterium freiburgense (Prokaryotes > Bacteria > Actinomycetota > Corynebacterium)
Projected from a reference pathway through KEGG orthologs, so not all of it need apply to this organism.
Class: Metabolism > Metabolism of cofactors and vitamins

## Reactions
- Nicotinate D-ribonucleotide <=> Deamino-NAD+. ATP + Nicotinate D-ribonucleotide <=> Diphosphate + Deamino-NAD+ (R03005, EC 2.7.7.1, 2.7.7.18). Catalysed by nicotinate-nucleotide adenylyltransferase: nadD (CFREI_10545); HTH-type transcriptional regulator, transcriptional repressor of NAD biosynthesis genes: nadR (CFREI_01795).
- Deamino-NAD+ => NAD+. ATP + Deamino-NAD+ + Ammonia <=> AMP + Diphosphate + NAD+ (R00189, EC 6.3.1.5). Catalysed by NAD+ synthase: nadE (CFREI_11320).
- Succinate semialdehyde => Succinate. Succinate semialdehyde + NAD+ + H2O <=> Succinate + NADH + H+ (R00713, EC 1.2.1.16). Catalysed by succinate-semialdehyde dehydrogenase / glutarate-semialdehyde dehydrogenase: gabD1 (CFREI_00165), gabD2 (CFREI_03815), gabD3 (CFREI_10645).
- Succinate semialdehyde => Succinate. Succinate semialdehyde + NADP+ + H2O <=> Succinate + NADPH + H+ (R00714, EC 1.2.1.16, 1.2.1.79). Catalysed by succinate-semialdehyde dehydrogenase / glutarate-semialdehyde dehydrogenase: gabD1, gabD2, gabD3.
- Nicotinate D-ribonucleotide <=> Nicotinate. Nicotinate D-ribonucleotide + Diphosphate + ADP + Orthophosphate <=> Nicotinate + 5-Phospho-alpha-D-ribose 1-diphosphate + ATP + H2O + H+ (R01724, EC 6.3.4.21). Catalysed by nicotinate phosphoribosyltransferase: pncB1 (CFREI_11235).
- Nicotinate D-ribonucleoside <=> Nicotinate. Nicotinate D-ribonucleoside + Orthophosphate <=> Nicotinate + alpha-D-Ribose 1-phosphate + H+ (R02295, EC 2.4.2.1). Catalysed by purine-nucleoside phosphorylase: deoD (CFREI_03480).
- Deamino-NAD+ => Nicotinate D-ribonucleotide. Deamino-NAD+ + H2O <=> AMP + Nicotinate D-ribonucleotide (R03004, EC 3.6.1.22). Catalysed by NAD+ diphosphatase: nudC (CFREI_03220).
- Nicotinamide => Nicotinate. Nicotinamide + H2O <=> Nicotinate + Ammonia (R01268, EC 3.5.1.19). Catalysed by nicotinamidase/pyrazinamidase: CFREI_11075.
- NAD+ => Nicotinamide D-ribonucleotide. NAD+ + H2O <=> AMP + Nicotinamide D-ribonucleotide (R00103, EC 3.6.1.22). Catalysed by NAD+ diphosphatase: nudC.
- Nicotinamide D-ribonucleotide <=> NAD+. ATP + Nicotinamide D-ribonucleotide <=> Diphosphate + NAD+ (R00137, EC 2.7.7.1, 2.7.7.18). Catalysed by nicotinate-nucleotide adenylyltransferase: nadD; HTH-type transcriptional regulator, transcriptional repressor of NAD biosynthesis genes: nadR.
- NAD+ => NADP+. ATP + NAD+ <=> ADP + NADP+ (R00104, EC 2.7.1.23). Catalysed by NAD+ kinase: ppnK (CFREI_06275).
- NAD+ => Nicotinamide. NAD+ + Histone N6-acetyl-L-lysine + H2O <=> Nicotinamide + Histone-L-lysine + O-Acetyl-ADP-ribose + H+ (R10633, EC 2.3.1.286). Catalysed by NAD-dependent protein deacetylase/lipoamidase: cobB2 (CFREI_11520).
- NAD+ => Nicotinamide. NAD+ + Protein N6-acetyl-L-lysine + H2O <=> Nicotinamide + Protein lysine + O-Acetyl-ADP-ribose + H+ (R10634, EC 2.3.1.286). Catalysed by NAD-dependent protein deacetylase/lipoamidase: cobB2.
- Nicotinamide D-ribonucleotide => Nicotinate D-ribonucleotide. Nicotinamide D-ribonucleotide + H2O <=> Nicotinate D-ribonucleotide + Ammonia (R02322, EC 3.5.1.42). Catalysed by nicotinamide-nucleotide amidase: cinA (CFREI_08205).
- Nicotinamide-beta-riboside <=> Nicotinamide. Nicotinamide-beta-riboside + Orthophosphate <=> Nicotinamide + alpha-D-Ribose 1-phosphate (R02294, EC 2.4.2.1). Catalysed by purine-nucleoside phosphorylase: deoD.
- Nicotinamide-beta-riboside => Nicotinamide D-ribonucleotide. ATP + Nicotinamide-beta-riboside <=> ADP + Nicotinamide D-ribonucleotide (R02324, EC 2.7.1.22). Catalysed by HTH-type transcriptional regulator, transcriptional repressor of NAD biosynthesis genes: nadR.
